# ORUFI02G25970 targets

Organism: Oryza rufipogon
Source: PlantRegMap
Method: promoter scan with the factor's binding motif, no further support

Genes with the motif in their promoter (1820):
ORUFI08G12210 ORUFI04G30070 ORUFI03G06860 ORUFI12G05790 ORUFI12G17800 ORUFI03G21360 ORUFI12G05190 ORUFI04G23060 ORUFI01G38620 ORUFI02G28840 ORUFI04G20530 ORUFI03G19290 ORUFI07G04040 ORUFI12G03100 ORUFI07G12700 ORUFI04G28880 ORUFI08G07570 ORUFI06G17970 ORUFI02G16100 ORUFI02G26520 ORUFI08G22050 ORUFI02G12940 ORUFI08G04650 ORUFI04G22020 ORUFI02G17290
ORUFI03G30640 ORUFI09G11920 ORUFI05G03580 ORUFI11G21460 ORUFI09G01080 ORUFI11G03170 ORUFI04G08430 ORUFI02G29350 ORUFI05G04750 ORUFI01G43760 ORUFI04G27830 ORUFI01G40130 ORUFI12G16690 ORUFI12G12090 ORUFI02G13950 ORUFI05G05010 ORUFI03G03210 ORUFI11G16400 ORUFI12G07760 ORUFI12G21240 ORUFI04G06440 ORUFI06G15970 ORUFI12G22490 ORUFI09G17570 ORUFI04G19810
ORUFI10G17010 ORUFI12G13870 ORUFI10G13950 ORUFI04G14750 ORUFI06G26900 ORUFI11G08520 ORUFI04G28320 ORUFI01G05010 ORUFI07G10840 ORUFI05G21610 ORUFI05G29940 ORUFI10G06050 ORUFI01G33710 ORUFI03G04740 ORUFI01G15440 ORUFI04G05620 ORUFI09G11290 ORUFI02G18440 ORUFI11G22860 ORUFI06G02120 ORUFI06G09410 ORUFI05G19910 ORUFI11G05030 ORUFI05G05510 ORUFI07G02220
ORUFI07G06980 ORUFI12G12080 ORUFI01G18420 ORUFI06G24910 ORUFI06G02020 ORUFI12G13380 ORUFI12G04600 ORUFI03G41020 ORUFI08G07310 ORUFI02G05620 ORUFI12G10770 EPlORUG00000002454 ORUFI02G21110 ORUFI03G39090 EPlORUG00000000421 ORUFI03G14400 ORUFI08G10110 ORUFI11G25470 ORUFI06G02770 ORUFI01G34610 ORUFI08G16760 ORUFI06G27020 ORUFI04G01520 ORUFI03G32440 ORUFI02G06490
ORUFI01G48470 ORUFI03G15640 ORUFI12G07680 EPlORUG00000000383 ORUFI11G16570 ORUFI08G18480 ORUFI05G03520 ORUFI04G31700 ORUFI07G22160 ORUFI05G01160 ORUFI04G15020 ORUFI04G12810 ORUFI03G35000 ORUFI03G00180 ORUFI06G12290 ORUFI02G26130 ORUFI11G10010 ORUFI07G01920 ORUFI02G19710 ORUFI07G18590 ORUFI02G22510 ORUFI03G22110 ORUFI07G08480 ORUFI12G18640 ORUFI11G06310
ORUFI10G03640 ORUFI05G24600 ORUFI01G36890 ORUFI02G31020 ORUFI02G16630 ORUFI03G04930 ORUFI08G18430 ORUFI06G17690 ORUFI11G16770 ORUFI06G13660 ORUFI02G37480 ORUFI01G25970 ORUFI06G29830 ORUFI07G14110 ORUFI01G37380 ORUFI06G05610 ORUFI12G00450 ORUFI02G31300 ORUFI10G20930 ORUFI03G05390 ORUFI07G26470 ORUFI09G18800 ORUFI08G01090 ORUFI06G11220 ORUFI06G27270
ORUFI01G00750 ORUFI04G05190 EPlORUG00000000867 ORUFI02G36120 ORUFI11G04060 ORUFI06G26780 ORUFI05G18650 ORUFI01G15180 ORUFI03G14500 ORUFI10G07380 ORUFI09G02670 ORUFI08G15850 ORUFI07G14200 ORUFI02G01780 ORUFI07G05920 ORUFI06G01880 ORUFI01G44580 ORUFI11G20490 ORUFI06G15920 ORUFI11G10620 ORUFI08G26610 ORUFI01G35210 ORUFI10G09060 ORUFI09G11490 ORUFI07G23130
ORUFI11G07960 ORUFI02G15410 EPlORUG00000000036 ORUFI01G09870 ORUFI09G19350 ORUFI05G17600 ORUFI01G16710 ORUFI01G17890 ORUFI01G05340 ORUFI10G11740 ORUFI04G16070 ORUFI12G13820 ORUFI01G47810 EPlORUG00000000172 ORUFI04G29590 ORUFI02G16710 ORUFI02G26340 ORUFI11G11010 ORUFI10G09880 ORUFI06G09130 ORUFI05G09090 ORUFI08G26220 ORUFI01G14890 ORUFI02G30890 ORUFI02G26480
ORUFI06G26270 ORUFI04G10260 ORUFI08G12620 ORUFI08G20740 EPlORUG00000000152 ORUFI08G10360 ORUFI09G07820 ORUFI02G00270 ORUFI09G04360 ORUFI03G41380 ORUFI02G19730 ORUFI03G33650 ORUFI01G45770 ORUFI03G42520 ORUFI03G27780 ORUFI08G12190 ORUFI02G01890 ORUFI03G43190 ORUFI06G24650 ORUFI09G20920 ORUFI11G06850 ORUFI01G23800 ORUFI08G17680 ORUFI01G22030 ORUFI08G02170
ORUFI05G14980 ORUFI02G27090 ORUFI09G01150 ORUFI05G02670 ORUFI06G18570 ORUFI06G10960 ORUFI04G13210 ORUFI03G30330 ORUFI03G13960 ORUFI01G24050 ORUFI08G25160 ORUFI10G08750 ORUFI01G45180 ORUFI12G20270 ORUFI03G04170 ORUFI06G13430 ORUFI01G09880 ORUFI08G05350 ORUFI02G38300 ORUFI01G24700 ORUFI07G07260 ORUFI03G27930 ORUFI03G24600 ORUFI08G09060 ORUFI09G00930
ORUFI01G38680 ORUFI12G19410 ORUFI10G19710 ORUFI10G19900 ORUFI01G46170 ORUFI02G30280 ORUFI06G04100 ORUFI10G02510 ORUFI11G18070 ORUFI06G05350 ORUFI08G05370 ORUFI01G27900 ORUFI03G43550 ORUFI05G28570 ORUFI06G19150 ORUFI04G17180 ORUFI11G25500 ORUFI08G01540 ORUFI01G05900 ORUFI02G11890 ORUFI06G17110 ORUFI04G08610 ORUFI08G26430 ORUFI05G18060 ORUFI02G21180
ORUFI01G33000 ORUFI07G21550 ORUFI01G02720 ORUFI02G19020 ORUFI07G05600 ORUFI04G19620 EPlORUG00000002754 ORUFI06G02380 ORUFI01G10360 ORUFI06G00620 ORUFI10G13450 ORUFI01G04700 ORUFI03G21030 ORUFI09G20480 ORUFI12G03730 ORUFI06G21800 ORUFI09G08630 ORUFI08G03830 ORUFI01G49250 ORUFI01G47830 ORUFI08G06280 ORUFI11G05750 ORUFI11G04380 EPlORUG00000003068 ORUFI05G09150
ORUFI09G17150 ORUFI09G00390 ORUFI01G23410 ORUFI07G03820 ORUFI07G26350 ORUFI03G25310 ORUFI11G13360 ORUFI12G08190 ORUFI06G05480 ORUFI02G25300 EPlORUG00000002363 ORUFI11G12940 ORUFI02G39500 ORUFI11G05860 ORUFI09G14700 ORUFI01G06490 ORUFI12G09330 ORUFI01G16540 ORUFI09G10420 ORUFI02G16620 ORUFI08G02770 ORUFI07G19320 ORUFI03G37870 ORUFI05G16370 ORUFI07G10230
ORUFI07G20860 ORUFI08G21740 ORUFI03G26410 ORUFI03G18370 ORUFI07G25360 ORUFI01G35180 ORUFI09G17130 ORUFI12G05390 ORUFI12G03740 ORUFI08G01950 ORUFI02G37390 ORUFI02G10960 ORUFI03G12590 ORUFI06G09680 ORUFI03G41130 ORUFI02G34570 ORUFI03G17830 EPlORUG00000000119 ORUFI05G27660 ORUFI08G17110 ORUFI11G22310 ORUFI06G23430 ORUFI04G07840 ORUFI07G00760 ORUFI02G06810
ORUFI03G15840 ORUFI01G25110 ORUFI02G37860 ORUFI02G36590 ORUFI10G13900 ORUFI09G19650 ORUFI02G10890 ORUFI01G02050 ORUFI01G19720 ORUFI04G19970 ORUFI11G03740 ORUFI02G13290 EPlORUG00000001748 ORUFI06G16960 ORUFI07G18650 EPlORUG00000000889 ORUFI12G10780 ORUFI06G25430 ORUFI02G36780 ORUFI03G26530 ORUFI04G19880 ORUFI08G04150 ORUFI06G02650 ORUFI12G14860 ORUFI08G26520
ORUFI01G42480 ORUFI02G13880 ORUFI06G08890 ORUFI03G06510 ORUFI01G27880 ORUFI08G13550 ORUFI09G20560 ORUFI11G06240 ORUFI06G19050 ORUFI05G22450 ORUFI07G20100 ORUFI08G01180 ORUFI02G37640 ORUFI08G22190 ORUFI06G11110 ORUFI10G12220 ORUFI05G04480 ORUFI01G14450 ORUFI03G37380 ORUFI05G18490 ORUFI10G10880 ORUFI02G25580 ORUFI01G07360 ORUFI09G02400 ORUFI02G31050
ORUFI01G11760 ORUFI06G17370 ORUFI08G01260 ORUFI01G11640 ORUFI08G14250 ORUFI03G43180 ORUFI09G13700 ORUFI05G20840 ORUFI11G11340 ORUFI06G13980 EPlORUG00000002625 ORUFI04G24950 ORUFI02G08210 ORUFI01G09910 ORUFI10G10850 ORUFI02G14910 ORUFI05G04350 ORUFI08G19490 ORUFI07G06950 EPlORUG00000000380 ORUFI03G15460 ORUFI02G34200 ORUFI07G23210 ORUFI11G10430 ORUFI03G15700
EPlORUG00000000310 ORUFI06G03720 ORUFI03G05750 ORUFI02G07940 ORUFI08G02280 ORUFI03G41050 ORUFI03G11680 ORUFI10G10400 ORUFI01G37960 ORUFI10G20220 ORUFI02G11820 ORUFI12G07500 ORUFI12G12110 ORUFI03G09370 ORUFI02G32610 ORUFI08G18780 ORUFI06G10730 ORUFI10G16550 ORUFI05G18520 ORUFI03G17550 ORUFI10G02320 ORUFI01G39700 ORUFI06G16610 ORUFI05G16510 ORUFI04G14910
ORUFI01G31970 ORUFI04G30870 ORUFI02G24900 ORUFI03G31680 ORUFI06G01820 ORUFI07G11610 ORUFI04G01780 ORUFI01G01240 ORUFI04G01920 ORUFI03G11900 ORUFI02G19680 ORUFI12G08670 ORUFI03G17580 ORUFI03G03420 ORUFI03G05400 ORUFI02G25290 ORUFI06G05830 ORUFI04G23270 ORUFI12G20930 ORUFI03G40100 ORUFI09G07220 ORUFI08G03320 ORUFI01G06170 ORUFI03G39140 ORUFI10G17540
ORUFI02G22180 ORUFI05G28610 ORUFI08G02650 ORUFI03G00200 ORUFI05G14060 ORUFI07G02360 ORUFI08G17990 ORUFI01G43940 ORUFI11G22740 ORUFI05G25040 ORUFI05G27070 ORUFI12G01130 ORUFI09G14120 ORUFI01G43800 ORUFI09G03700 ORUFI07G20950 ORUFI01G21430 ORUFI03G33580 ORUFI07G21160 ORUFI08G24060 ORUFI03G02650 ORUFI01G26610 ORUFI03G14310 ORUFI05G04610 ORUFI06G29300
ORUFI01G46450 ORUFI05G28340 ORUFI05G19050 ORUFI11G03660 ORUFI02G21930 ORUFI01G26630 ORUFI11G25370 ORUFI01G18100 ORUFI01G30440 ORUFI06G01060 ORUFI01G02600 ORUFI05G00300 ORUFI12G10620 ORUFI05G15530 ORUFI06G06160 ORUFI08G23730 ORUFI11G06550 ORUFI05G29320 ORUFI06G19400 ORUFI02G20280 ORUFI07G19770 ORUFI02G10980 ORUFI02G26280 ORUFI08G06730 ORUFI09G15700
ORUFI06G01740 ORUFI02G11870 ORUFI03G35940 ORUFI02G22090 ORUFI01G38260 ORUFI02G09470 ORUFI07G00710 ORUFI02G39540 ORUFI02G19040 ORUFI10G02500 ORUFI03G16640 ORUFI07G28340 ORUFI05G21220 ORUFI02G15490 ORUFI09G19930 ORUFI03G28030 ORUFI02G25470 ORUFI04G20370 ORUFI01G09450 ORUFI04G10190 ORUFI01G20370 ORUFI07G26630 ORUFI07G00600 ORUFI12G13140 ORUFI01G16990
ORUFI08G20520 ORUFI02G08680 ORUFI01G41700 ORUFI12G19390 ORUFI07G13960 ORUFI08G23820 ORUFI03G29290 ORUFI08G19710 ORUFI12G07810 ORUFI03G31790 ORUFI06G28430 ORUFI06G14980 ORUFI08G10380 ORUFI10G09810 ORUFI01G31580 ORUFI04G25080 ORUFI07G26210 ORUFI05G12090 ORUFI07G09220 ORUFI03G23270 ORUFI08G20620 ORUFI10G18840 ORUFI02G24640 ORUFI07G23260 ORUFI02G25240
ORUFI03G43040 ORUFI03G25950 ORUFI10G12980 ORUFI01G29640 ORUFI06G16400 ORUFI06G05110 ORUFI06G18300 ORUFI01G09530 ORUFI06G03610 ORUFI07G24600 ORUFI12G21530 ORUFI10G02420 ORUFI04G15980 ORUFI08G02430 ORUFI05G26220 ORUFI02G01510 ORUFI01G06140 ORUFI01G48750 ORUFI08G16930 ORUFI12G07630 ORUFI03G12960 ORUFI10G12900 ORUFI08G05390 ORUFI02G02070 ORUFI05G13820
ORUFI06G09880 ORUFI10G07280 ORUFI06G05670 ORUFI03G33410 ORUFI02G11950 ORUFI06G09900 ORUFI01G13450 ORUFI09G19430 ORUFI02G24140 ORUFI01G13490 ORUFI01G04510 ORUFI09G05610 ORUFI04G23850 ORUFI01G25750 ORUFI01G17900 ORUFI02G21230 ORUFI03G01050 ORUFI09G17930 ORUFI05G01440 ORUFI03G00160 ORUFI12G14080 ORUFI11G06820 ORUFI05G06050 EPlORUG00000003006 ORUFI06G00960
ORUFI08G12330 ORUFI05G16740 ORUFI02G05460 ORUFI01G28370 ORUFI09G16010 ORUFI11G04740 ORUFI05G19130 ORUFI03G06200 ORUFI12G17460 ORUFI01G16180 ORUFI12G18070 ORUFI09G19710 ORUFI06G24340 ORUFI11G21520 ORUFI02G19850 ORUFI12G20490 ORUFI09G19060 ORUFI01G45920 ORUFI06G11890 ORUFI03G43170 ORUFI01G20260 ORUFI07G26850 ORUFI08G02340 ORUFI01G44130 ORUFI03G36810
ORUFI08G01400 ORUFI06G02980 ORUFI03G27520 ORUFI01G17450 ORUFI01G39150 ORUFI03G13520 ORUFI01G11590 ORUFI01G05390 ORUFI02G26530 ORUFI03G02230 ORUFI10G13630 ORUFI03G37880 ORUFI02G18050 ORUFI12G19290 ORUFI10G15110 ORUFI06G23500 ORUFI07G22550 ORUFI08G20160 ORUFI07G27970 EPlORUG00000000551 ORUFI04G08200 ORUFI12G13100 ORUFI09G07650 ORUFI10G17750 ORUFI11G01720
ORUFI11G09220 EPlORUG00000000016 ORUFI07G10610 ORUFI03G24110 ORUFI12G10600 ORUFI11G25030 ORUFI02G38600 ORUFI12G20650 ORUFI03G15400 ORUFI05G17750 ORUFI11G22300 ORUFI08G07830 ORUFI03G13200 ORUFI09G06470 ORUFI08G14750 ORUFI11G00300 ORUFI05G24510 ORUFI01G43660 ORUFI07G27230 EPlORUG00000000888 ORUFI05G13270 ORUFI01G35090 ORUFI10G01030 ORUFI09G13860 ORUFI07G27500
ORUFI03G09540 ORUFI10G12600 ORUFI11G07150 ORUFI03G27650 EPlORUG00000000976 ORUFI03G19820 ORUFI03G09710 ORUFI03G20390 ORUFI04G23070 ORUFI09G09090 ORUFI05G19280 ORUFI02G21810 ORUFI06G11410 ORUFI11G03730 ORUFI08G17560 ORUFI12G13210 ORUFI06G04380 ORUFI01G42920 ORUFI12G17740 ORUFI03G34850 ORUFI06G28230 ORUFI03G42940 ORUFI02G01990 ORUFI03G36580 ORUFI03G11470
ORUFI11G16540 ORUFI04G02560 EPlORUG00000000055 EPlORUG00000000015 ORUFI10G20190 ORUFI05G11140 ORUFI06G01860 ORUFI12G04780 ORUFI07G21020 ORUFI04G01940 ORUFI10G11100 ORUFI11G04750 ORUFI01G03890 ORUFI08G16810 ORUFI11G19750 ORUFI12G09700 ORUFI01G45890 ORUFI02G09370 ORUFI12G02720 ORUFI11G25160 ORUFI03G13090 ORUFI10G08640 ORUFI01G07100 ORUFI01G24400 ORUFI07G05890
ORUFI04G08420 ORUFI09G14300 ORUFI10G06920 ORUFI02G28890 ORUFI07G23800 ORUFI07G03490 ORUFI02G32130 ORUFI08G23610 ORUFI11G06230 ORUFI03G40660 ORUFI01G38920 ORUFI03G32850 EPlORUG00000000414 ORUFI01G13120 ORUFI07G21180 ORUFI11G24740 ORUFI12G05420 ORUFI06G02230 ORUFI01G19570 ORUFI08G12910 ORUFI05G17610 ORUFI12G07350 ORUFI05G23900 ORUFI07G23710 ORUFI11G20560
ORUFI02G36880 ORUFI05G03630 EPlORUG00000000151 ORUFI04G16800 ORUFI03G31980 ORUFI10G01040 ORUFI05G15270 ORUFI08G02390 ORUFI10G00630 ORUFI07G26340 ORUFI07G20050 ORUFI05G28970 ORUFI02G07810 ORUFI04G03220 ORUFI08G13270 ORUFI06G25150 ORUFI03G36360 ORUFI03G43570 ORUFI04G21020 ORUFI04G22310 ORUFI07G27250 ORUFI09G03480 ORUFI02G21390 EPlORUG00000000621 ORUFI03G07130
ORUFI01G42800 ORUFI01G44590 ORUFI04G08680 ORUFI12G20780 ORUFI04G31670 ORUFI04G08480 ORUFI07G06060 ORUFI08G16710 ORUFI03G31950 ORUFI02G31040 ORUFI11G05770 ORUFI02G13000 ORUFI10G13920 ORUFI01G12880 ORUFI02G24070 ORUFI05G14210 ORUFI11G07700 ORUFI05G22600 ORUFI03G32060 ORUFI09G00590 ORUFI11G00920 ORUFI02G35970 ORUFI01G29720 ORUFI07G15660 ORUFI01G09560
ORUFI10G12520 EPlORUG00000000665 ORUFI03G24590 ORUFI03G29590 ORUFI11G17610 ORUFI06G01400 ORUFI10G18920 EPlORUG00000002604 ORUFI08G12180 ORUFI12G13220 ORUFI02G34810 ORUFI11G23580 ORUFI08G17970 ORUFI01G01790 ORUFI04G32020 ORUFI04G15180 ORUFI12G04580 ORUFI01G44910 ORUFI03G27210 ORUFI12G05360 ORUFI05G06290 ORUFI07G01460 ORUFI10G01620 ORUFI03G05460 ORUFI12G18660
ORUFI03G05820 EPlORUG00000002716 ORUFI01G22350 ORUFI04G26820 ORUFI06G24320 ORUFI11G10570 ORUFI12G18540 EPlORUG00000002773 ORUFI08G05870 ORUFI12G05170 ORUFI04G19120 ORUFI06G10620 ORUFI07G04060 ORUFI08G07380 ORUFI06G23350 ORUFI07G04090 ORUFI08G02880 ORUFI03G22040 EPlORUG00000001019 ORUFI10G11760 ORUFI04G19630 ORUFI01G36240 ORUFI01G03750 ORUFI03G25070 ORUFI04G29620
ORUFI01G39450 ORUFI04G11090 ORUFI01G06120 ORUFI05G11850 ORUFI02G01220 ORUFI03G39670 ORUFI02G18060 ORUFI07G10630 ORUFI02G07910 ORUFI02G31800 ORUFI07G23170 ORUFI05G12700 ORUFI05G15220 ORUFI01G06890 ORUFI07G23620 ORUFI07G04430 ORUFI12G17370 ORUFI06G26500 ORUFI06G22300 ORUFI12G03830 ORUFI08G09250 ORUFI09G16640 ORUFI07G01380 ORUFI07G01210 ORUFI09G14950
ORUFI10G18140 ORUFI09G09960 ORUFI10G20780 ORUFI06G08900 ORUFI02G21600 ORUFI06G18460 ORUFI03G42900 ORUFI02G22070 ORUFI12G03680 ORUFI01G29100 ORUFI06G12370 ORUFI03G11560 ORUFI02G10500 ORUFI06G11760 ORUFI03G28930 ORUFI04G13560 ORUFI03G17180 ORUFI10G01680 ORUFI06G13830 ORUFI03G26740 ORUFI04G32460 ORUFI09G14450 ORUFI03G12060 ORUFI01G36640 ORUFI05G15670
ORUFI09G02860 ORUFI02G01910 ORUFI06G03640 ORUFI01G44760 ORUFI07G05130 ORUFI03G18060 ORUFI01G12940 ORUFI06G24100 ORUFI02G29430 ORUFI01G31150 ORUFI07G25770 ORUFI11G16640 ORUFI03G01920 ORUFI08G26470 ORUFI01G27590 ORUFI01G34740 ORUFI02G08340 ORUFI12G16000 ORUFI08G05440 ORUFI10G07880 ORUFI01G01910 ORUFI01G27140 ORUFI10G12380 ORUFI01G19300 ORUFI03G13100
ORUFI01G33980 ORUFI02G10490 ORUFI03G20680 ORUFI01G37740 ORUFI10G01450 ORUFI03G08600 ORUFI08G24570 ORUFI07G03480 ORUFI01G31700 ORUFI02G07120 ORUFI01G00730 ORUFI06G05120 ORUFI03G26750 ORUFI11G00910 ORUFI08G08810 ORUFI02G13240 ORUFI09G10000 ORUFI12G09520 ORUFI05G24910 ORUFI04G30110 ORUFI02G13790 ORUFI10G10310 ORUFI07G07610 ORUFI11G07600 ORUFI11G13760
ORUFI04G14930 ORUFI04G23570 ORUFI03G41520 ORUFI10G01110 ORUFI02G05190 ORUFI06G25360 ORUFI01G24790 ORUFI07G07940 ORUFI05G12630 ORUFI09G12390 EPlORUG00000000870 ORUFI08G23330 EPlORUG00000002618 ORUFI02G36910 ORUFI06G00180 ORUFI05G24360 ORUFI03G20630 ORUFI03G37650 ORUFI11G23040 ORUFI10G17310 ORUFI05G09970 ORUFI11G17350 ORUFI01G22220 ORUFI01G41480 ORUFI09G03630
ORUFI01G27480 ORUFI11G16870 ORUFI01G15530 ORUFI02G05550 ORUFI02G01880 ORUFI07G01340 ORUFI03G02630 ORUFI01G36670 ORUFI05G16340 ORUFI11G19280 ORUFI10G17220 ORUFI03G18530 ORUFI08G02840 ORUFI07G11890 ORUFI12G04640 ORUFI05G20310 ORUFI07G12100 ORUFI03G06470 ORUFI02G16600 ORUFI06G04280 ORUFI05G23810 ORUFI09G06700 ORUFI01G20490 ORUFI12G05980 EPlORUG00000002961
ORUFI02G02230 ORUFI04G22170 ORUFI05G24120 ORUFI03G24140 ORUFI04G26780 ORUFI06G18490 ORUFI12G11170 ORUFI07G22920 ORUFI01G37530 ORUFI01G11750 ORUFI07G14070 ORUFI02G19860 ORUFI09G06910 ORUFI02G13590 ORUFI08G00760 ORUFI12G11010 ORUFI03G31390 ORUFI06G05540 ORUFI04G10170 ORUFI07G02050 ORUFI03G05690 ORUFI10G05240 ORUFI08G06190 ORUFI10G18850 ORUFI03G24900
ORUFI06G07100 ORUFI01G49010 ORUFI02G09390 ORUFI04G32360 ORUFI03G33320 ORUFI02G08520 ORUFI07G23190 ORUFI03G29540 ORUFI06G14130 ORUFI01G40190 ORUFI05G22590 EPlORUG00000001102 ORUFI01G06280 ORUFI07G09090 ORUFI09G08020 ORUFI06G07010 ORUFI09G08730 ORUFI02G24770 ORUFI08G05310 ORUFI03G32880 ORUFI12G11100 ORUFI04G15660 ORUFI07G01360 ORUFI10G18070 ORUFI11G18770
ORUFI08G14290 ORUFI02G32050 ORUFI08G23510 ORUFI09G14730 ORUFI07G14510 ORUFI01G29960 ORUFI06G10130 ORUFI03G12070 ORUFI12G01030 ORUFI02G03000 ORUFI11G08170 ORUFI11G05310 ORUFI06G09660 ORUFI04G05780 ORUFI01G14190 ORUFI04G27150 ORUFI05G14820 ORUFI05G06810 ORUFI12G00640 ORUFI09G01280 ORUFI04G24570 ORUFI03G04480 ORUFI07G00560 ORUFI11G17950 ORUFI07G22600
ORUFI11G17230 ORUFI09G14420 ORUFI06G25870 ORUFI02G34990 ORUFI06G19420 ORUFI03G10740 ORUFI10G19560 ORUFI07G16900 ORUFI01G18370 ORUFI09G12090 ORUFI03G30550 ORUFI07G21350 ORUFI01G10130 ORUFI05G30260 ORUFI09G19820 ORUFI02G06030 ORUFI09G01030 ORUFI04G08150 ORUFI03G37010 ORUFI12G17380 ORUFI05G19540 ORUFI10G03250 ORUFI01G21560 ORUFI10G01280 ORUFI02G24150
EPlORUG00000000668 ORUFI01G22290 ORUFI10G13390 ORUFI04G19920 ORUFI03G35220 ORUFI04G28200 ORUFI01G23710 ORUFI03G33090 ORUFI09G09690 ORUFI07G07100 ORUFI01G46690 ORUFI09G16520 ORUFI10G01690 ORUFI01G21240 ORUFI04G32280 ORUFI08G04570 ORUFI05G29300 ORUFI09G06760 ORUFI02G20730 ORUFI02G19540 ORUFI05G06030 ORUFI04G13440 ORUFI12G08560 ORUFI06G04030 ORUFI07G21170
ORUFI08G05330 ORUFI08G15760 ORUFI06G26340 ORUFI09G20890 ORUFI02G18660 ORUFI06G20330 ORUFI01G17640 ORUFI06G12220 ORUFI05G01560 ORUFI04G14410 ORUFI11G20210 ORUFI03G40530 ORUFI09G18590 ORUFI09G05210 ORUFI08G02790 ORUFI05G24720 ORUFI07G26600 ORUFI02G14410 ORUFI08G06750 ORUFI04G24360 ORUFI05G18400 ORUFI02G36010 ORUFI11G13340 ORUFI05G01250 ORUFI03G01930
ORUFI10G06040 ORUFI09G14760 ORUFI03G25060 ORUFI03G24370 ORUFI03G43050 ORUFI05G01400 ORUFI03G32520 ORUFI10G12650 ORUFI03G42110 ORUFI04G23430 ORUFI09G18350 ORUFI01G44860 ORUFI12G06800 ORUFI03G43060 ORUFI07G16000 ORUFI07G17160 ORUFI02G33600 ORUFI03G35540 ORUFI11G05300 ORUFI05G26500 ORUFI06G13900 ORUFI03G39960 ORUFI07G15340 ORUFI05G16770 ORUFI05G12410
ORUFI12G08830 ORUFI01G38840 ORUFI12G05830 ORUFI01G10840 ORUFI03G20460 ORUFI06G08750 ORUFI02G16510 ORUFI09G07250 ORUFI06G05380 ORUFI05G14280 ORUFI04G02780 EPlORUG00000001717 ORUFI06G29360 ORUFI11G24030 ORUFI02G16560 ORUFI02G14290 ORUFI09G20150 ORUFI10G14610 ORUFI04G25790 ORUFI02G37760 ORUFI05G16310 ORUFI02G35620 ORUFI08G21730 ORUFI11G09120 ORUFI01G06010
ORUFI11G03600 ORUFI03G18040 ORUFI01G13080 ORUFI01G37540 ORUFI01G36870 ORUFI10G14320 ORUFI03G17710 ORUFI01G19410 ORUFI06G09860 ORUFI01G02730 ORUFI06G03000 ORUFI06G09240 ORUFI11G17850 ORUFI06G16720 ORUFI12G13200 ORUFI03G14070 ORUFI03G00600 ORUFI12G11690 ORUFI07G19230 ORUFI03G10040 ORUFI01G24610 ORUFI02G20260 ORUFI01G22190 ORUFI12G17300 ORUFI12G04490
ORUFI08G21870 ORUFI01G28040 ORUFI09G09680 ORUFI08G23500 ORUFI04G24300 ORUFI07G14180 ORUFI03G41830 ORUFI07G11540 ORUFI04G21850 ORUFI07G13000 ORUFI03G35090 ORUFI11G08620 ORUFI07G11840 ORUFI03G00570 ORUFI10G11750 ORUFI01G07570 ORUFI01G15740 ORUFI02G14090 ORUFI02G32060 ORUFI12G12700 ORUFI08G25870 ORUFI04G12770 ORUFI03G15380 ORUFI11G13300 ORUFI07G03230
ORUFI07G06870 ORUFI01G41540 ORUFI07G19180 EPlORUG00000000851 ORUFI07G06920 ORUFI02G33160 ORUFI02G26110 ORUFI11G23500 ORUFI04G23400 ORUFI10G04690 ORUFI05G03930 ORUFI04G12510 ORUFI08G15070 ORUFI10G11290 ORUFI10G15930 ORUFI09G18300 ORUFI05G15900 ORUFI03G34470 ORUFI04G10290 ORUFI12G13270 EPlORUG00000000039 ORUFI10G20500 ORUFI08G14730 ORUFI05G02000 EPlORUG00000000844
ORUFI07G22610 ORUFI06G11820 ORUFI07G07230 ORUFI02G20600 ORUFI08G12430 ORUFI04G25670 ORUFI02G24590 ORUFI06G26740 ORUFI04G02950 ORUFI07G10480 ORUFI02G02140 ORUFI06G15160 ORUFI01G15710 ORUFI05G19870 ORUFI08G09790 ORUFI01G38750 ORUFI10G04290 ORUFI03G41230 ORUFI03G22970 ORUFI01G36060 ORUFI03G43280 ORUFI01G44940 ORUFI07G24230 ORUFI03G40890 ORUFI02G31610
ORUFI07G16160 ORUFI02G26770 ORUFI01G39650 ORUFI11G24970 ORUFI01G01230 ORUFI01G23450 ORUFI02G34490 ORUFI02G23830 ORUFI10G17240 ORUFI05G28760 ORUFI10G01850 ORUFI04G21770 ORUFI04G02730 ORUFI05G03660 ORUFI05G22410 ORUFI06G01500 ORUFI10G01870 ORUFI06G30160 ORUFI09G21130 ORUFI01G38510 ORUFI08G01570 ORUFI01G14570 ORUFI01G21540 ORUFI02G32670 ORUFI03G13220
ORUFI01G05590 EPlORUG00000002965 ORUFI01G09620 EPlORUG00000002783 ORUFI10G11800 ORUFI05G29930 ORUFI05G23740 ORUFI01G35080 ORUFI01G32330 ORUFI02G24830 ORUFI04G21900 ORUFI12G19720 ORUFI02G01730 ORUFI06G16900 ORUFI11G10330 ORUFI02G06960 ORUFI06G17870 ORUFI05G17880 ORUFI09G17180 ORUFI01G22780 ORUFI02G30560 ORUFI03G29720 ORUFI01G21110 ORUFI02G36530 ORUFI10G17860
ORUFI10G03030 ORUFI01G37800 ORUFI06G01800 ORUFI02G06200 ORUFI07G16200 ORUFI11G03830 ORUFI01G46160 ORUFI02G17480 ORUFI06G25840 ORUFI03G41270 ORUFI03G03370 ORUFI10G17300 ORUFI02G33790 ORUFI03G22750 ORUFI03G18090 ORUFI05G19970 ORUFI06G00780 ORUFI03G31280 ORUFI04G26680 ORUFI07G09260 ORUFI06G17220 ORUFI01G13900 ORUFI12G19440 ORUFI12G04350 ORUFI10G14380
ORUFI08G23720 ORUFI08G00640 ORUFI04G24500 ORUFI04G10060 ORUFI05G24680 ORUFI07G06210 ORUFI03G11400 ORUFI10G11310 ORUFI05G23050 ORUFI01G45710 ORUFI09G04920 ORUFI02G18990 ORUFI07G13610 ORUFI03G00310 ORUFI05G16850 ORUFI02G26080 ORUFI01G29800 ORUFI07G18880 ORUFI01G45140 ORUFI10G05250 ORUFI03G15740 ORUFI01G41720 ORUFI03G38820 ORUFI03G19920 ORUFI04G04440
ORUFI12G13020 ORUFI10G13110 ORUFI07G23830 ORUFI06G25770 ORUFI02G22300 ORUFI04G04390 ORUFI06G20170 ORUFI01G21230 ORUFI03G29470 ORUFI05G03280 ORUFI06G25250 ORUFI06G09180 ORUFI04G14020 ORUFI08G17410 ORUFI01G30780 ORUFI01G11230 ORUFI01G11910 ORUFI08G18400 ORUFI11G23770 ORUFI01G22910 ORUFI09G13810 ORUFI06G02610 ORUFI01G04810 ORUFI03G29900 ORUFI11G05330
ORUFI07G19750 ORUFI07G09320 ORUFI07G13700 ORUFI04G15940 ORUFI07G10860 ORUFI01G00430 ORUFI07G24800 EPlORUG00000000085 ORUFI07G23350 ORUFI11G15020 ORUFI10G08220 ORUFI03G36430 ORUFI07G21750 ORUFI11G20390 ORUFI03G26260 ORUFI09G06950 ORUFI02G24010 ORUFI04G06560 ORUFI10G15740 ORUFI01G43020 ORUFI09G19000 ORUFI05G18080 ORUFI01G16910 ORUFI04G07850 ORUFI04G30470
ORUFI07G06350 ORUFI01G46420 ORUFI01G02020 ORUFI08G24960 ORUFI09G11910 ORUFI06G10370 ORUFI02G17950 ORUFI03G29740 ORUFI02G10690 ORUFI07G16350 ORUFI03G11790 ORUFI01G01650 ORUFI03G35610 ORUFI12G17190 ORUFI01G02890 ORUFI07G02150 ORUFI11G14680 ORUFI08G12200 ORUFI06G22690 ORUFI08G24460 ORUFI09G20360 ORUFI02G24380 ORUFI06G09890 ORUFI03G42930 ORUFI11G16610
ORUFI04G05710 ORUFI03G02120 ORUFI11G09360 ORUFI08G18470 ORUFI06G06970 ORUFI04G28950 ORUFI02G03210 ORUFI12G17590 ORUFI03G25800 ORUFI09G04600 ORUFI04G15670 ORUFI01G06560 ORUFI05G11820 ORUFI01G43670 ORUFI03G03990 ORUFI01G22770 ORUFI05G26580 ORUFI12G19660 ORUFI12G03820 ORUFI06G21590 ORUFI07G23340 ORUFI01G04610 ORUFI08G24380 ORUFI08G03370 ORUFI02G05980
ORUFI02G37970 ORUFI07G22580 ORUFI06G22640 ORUFI03G33860 ORUFI08G20990 ORUFI06G06420 ORUFI07G22420 ORUFI11G09470 ORUFI07G04250 EPlORUG00000001529 ORUFI03G16210 ORUFI01G05830 ORUFI07G03550 EPlORUG00000002724 ORUFI02G22700 ORUFI06G05750 ORUFI08G00260 ORUFI01G13350 ORUFI07G07680 ORUFI06G05690 ORUFI05G22800 ORUFI01G05050 EPlORUG00000003069 ORUFI05G12770 ORUFI04G26880
ORUFI10G10790 ORUFI02G27930 ORUFI03G17310 ORUFI11G17600 ORUFI12G18280 ORUFI10G00340 ORUFI06G14970 ORUFI02G07860 ORUFI08G09820 ORUFI11G14810 EPlORUG00000002498 ORUFI06G22150 ORUFI04G00750 ORUFI03G34460 ORUFI11G05340 ORUFI03G38280 ORUFI08G25070 ORUFI07G13860 ORUFI08G11930 ORUFI05G06100 ORUFI05G30270 ORUFI03G42510 ORUFI12G15970 ORUFI04G11960 ORUFI01G09060
ORUFI07G21290 ORUFI05G00280 ORUFI02G01200 ORUFI05G27760 ORUFI01G32700 ORUFI01G46890 ORUFI06G07650 ORUFI01G00030 ORUFI02G22980 ORUFI01G10830 ORUFI03G32620 ORUFI01G15170 ORUFI04G31690 ORUFI04G03000 ORUFI05G13670 ORUFI02G05650 ORUFI11G23570 ORUFI03G28710 ORUFI10G02520 ORUFI10G18480 ORUFI05G26110 ORUFI02G38880 ORUFI01G13070 ORUFI08G20510 ORUFI01G29710
ORUFI05G22760 ORUFI11G13000 ORUFI04G19130 ORUFI02G18730 ORUFI08G04720 ORUFI06G11080 ORUFI11G08880 ORUFI01G48650 ORUFI07G16700 ORUFI03G09070 ORUFI01G30340 ORUFI10G20990 ORUFI04G15880 ORUFI07G09010 ORUFI12G14940 ORUFI06G18370 ORUFI02G19900 ORUFI02G10650 ORUFI07G22690 ORUFI05G18130 ORUFI05G08750 ORUFI01G09770 ORUFI01G46850 ORUFI08G15280 ORUFI09G09400
ORUFI01G25160 ORUFI07G26660 ORUFI04G23710 ORUFI10G10540 ORUFI07G22200 ORUFI04G23590 ORUFI10G03750 ORUFI07G18710 ORUFI01G24210 ORUFI11G12000 ORUFI06G25560 ORUFI05G11230 ORUFI02G08390 ORUFI06G28240 ORUFI06G13280 ORUFI07G18940 ORUFI07G00750 ORUFI03G11490 ORUFI02G24450 ORUFI09G20860 ORUFI05G24520 EPlORUG00000000892 ORUFI03G03770 ORUFI02G36330 ORUFI09G13900
ORUFI05G17150 ORUFI12G07410 ORUFI03G07780 ORUFI02G33220 ORUFI08G22000 ORUFI01G22500 ORUFI12G21860 ORUFI03G38110 ORUFI05G10240 ORUFI02G23180 ORUFI03G20870 ORUFI08G24450 ORUFI08G08210 ORUFI01G22410 ORUFI07G09170 ORUFI01G09170 ORUFI05G03570 ORUFI02G11410 ORUFI09G20720 ORUFI07G03830 ORUFI08G02400 ORUFI06G07240 ORUFI07G00280 EPlORUG00000002466 ORUFI02G07050
ORUFI02G13730 ORUFI03G42720 ORUFI01G48410 ORUFI09G10370 EPlORUG00000001883 ORUFI08G19340 ORUFI03G02350 ORUFI01G15020 ORUFI07G24950 ORUFI12G13980 ORUFI02G11900 ORUFI10G04350 ORUFI06G18500 ORUFI07G08310 ORUFI05G19000 ORUFI01G16420 ORUFI09G17370 ORUFI12G18080 ORUFI05G25180 ORUFI11G22380 ORUFI02G26780 EPlORUG00000001509 ORUFI02G13080 ORUFI04G03570 ORUFI11G08610
ORUFI05G03970 ORUFI02G18240 ORUFI08G26510 ORUFI11G04680 ORUFI09G06970 ORUFI05G13080 ORUFI04G02290 ORUFI01G34540 ORUFI04G15740 ORUFI12G15690 ORUFI02G38110 ORUFI08G20350 ORUFI11G12210 ORUFI08G21170 ORUFI02G21550 ORUFI08G18120 ORUFI03G14920 ORUFI08G12130 ORUFI05G28280 ORUFI05G21010 ORUFI07G12300 ORUFI05G00830 ORUFI05G11930 EPlORUG00000000035 ORUFI08G17480
ORUFI03G18470 ORUFI12G14350 ORUFI10G10860 ORUFI06G24630 ORUFI08G14070 ORUFI06G18800 ORUFI01G38100 ORUFI01G19930 ORUFI11G13230 ORUFI04G22720 ORUFI07G22980 ORUFI02G35260 ORUFI11G11190 ORUFI07G16710 ORUFI12G21570 ORUFI03G34700 ORUFI04G29210 ORUFI07G19830 ORUFI11G09960 ORUFI07G04910 ORUFI07G21560 ORUFI02G14150 ORUFI02G03440 ORUFI02G12650 ORUFI09G16910
ORUFI06G25260 ORUFI03G09010 ORUFI06G20120 ORUFI07G04680 ORUFI10G19100 ORUFI08G20750 ORUFI11G05530 ORUFI02G34440 ORUFI02G08960 ORUFI05G09190 ORUFI11G04860 ORUFI10G04250 ORUFI04G10560 ORUFI05G15170 ORUFI03G04450 ORUFI06G29220 ORUFI04G24040 ORUFI06G03710 ORUFI08G09180 ORUFI03G05470 ORUFI09G01000 ORUFI01G29290 ORUFI02G17840 ORUFI11G08040 ORUFI11G20180
ORUFI06G10450 ORUFI07G04230 ORUFI03G37310 ORUFI01G14790 EPlORUG00000000843 ORUFI06G16570 ORUFI01G31790 ORUFI01G37180 ORUFI04G24320 ORUFI03G05070 ORUFI10G10060 ORUFI06G24580 ORUFI12G04520 ORUFI12G21150 ORUFI06G21960 EPlORUG00000003000 ORUFI09G00510 ORUFI01G41890 ORUFI01G01220 ORUFI12G08280 ORUFI08G14970 ORUFI09G20650 ORUFI06G29400 ORUFI03G10180 ORUFI03G30900
ORUFI02G17110 EPlORUG00000000839 ORUFI09G10200 ORUFI09G02880 ORUFI03G13730 ORUFI04G11430 ORUFI11G08270 ORUFI07G09590 ORUFI11G13900 ORUFI08G21510 ORUFI08G23420 ORUFI04G14150 ORUFI08G10120 ORUFI09G00950 ORUFI02G21820 EPlORUG00000000212 ORUFI06G19140 ORUFI03G37500 ORUFI07G00640 ORUFI02G18280
